Organism: Sorghum bicolor
Source: PlantRegMap
Method: promoter scan with the factor's binding motif, no further support

Genes with the motif in their promoter (675):
Sobic.001G006400, Sobic.001G007100, Sobic.001G010800, Sobic.001G016700, Sobic.001G021000, Sobic.001G029500, Sobic.001G033100, Sobic.001G038100, Sobic.001G045500, Sobic.001G055600, Sobic.001G057100, Sobic.001G059001, Sobic.001G060401, Sobic.001G060500, Sobic.001G063600, Sobic.001G064700, Sobic.001G065150, Sobic.001G082300, Sobic.001G084700, Sobic.001G089000, Sobic.001G089300, Sobic.001G092100, Sobic.001G093800, Sobic.001G100800, Sobic.001G108900,
Sobic.001G110400, Sobic.001G112550, Sobic.001G120000, Sobic.001G125500, Sobic.001G127700, Sobic.001G130100, Sobic.001G130400, Sobic.001G132600, Sobic.001G134500, Sobic.001G135400, Sobic.001G135600, Sobic.001G141600, Sobic.001G143300, Sobic.001G144150, Sobic.001G149600, Sobic.001G150650, Sobic.001G158966, Sobic.001G160900, Sobic.001G162000, Sobic.001G172900, Sobic.001G180700, Sobic.001G186600, Sobic.001G186800, Sobic.001G196700, Sobic.001G203900,
Sobic.001G205600, Sobic.001G207100, Sobic.001G210101, Sobic.001G210200, Sobic.001G220600, Sobic.001G221200, Sobic.001G222500, Sobic.001G223000, Sobic.001G233100, Sobic.001G233400, Sobic.001G234900, Sobic.001G242700, Sobic.001G244500, Sobic.001G244800, Sobic.001G252151, Sobic.001G261541, Sobic.001G273000, Sobic.001G282800, Sobic.001G284800, Sobic.001G286700, Sobic.001G292100, Sobic.001G297500, Sobic.001G300600, Sobic.001G305000, Sobic.001G311866,
Sobic.001G312500, Sobic.001G314700, Sobic.001G320000, Sobic.001G321900, Sobic.001G323900, Sobic.001G325850, Sobic.001G327700, Sobic.001G327800, Sobic.001G339000, Sobic.001G344500, Sobic.001G351700, Sobic.001G362500, Sobic.001G375500, Sobic.001G376501, Sobic.001G382100, Sobic.001G393500, Sobic.001G393700, Sobic.001G399300, Sobic.001G400601, Sobic.001G410450, Sobic.001G429600, Sobic.001G432500, Sobic.001G432600, Sobic.001G435500, Sobic.001G439000,
Sobic.001G451700, Sobic.001G462800, Sobic.001G469150, Sobic.001G477100, Sobic.001G479500, Sobic.001G481700, Sobic.001G488700, Sobic.001G500200, Sobic.001G508200, Sobic.001G510000, Sobic.001G510200, Sobic.001G514500, Sobic.001G515400, Sobic.001G516500, Sobic.002G004800, Sobic.002G005700, Sobic.002G009800, Sobic.002G011600, Sobic.002G015332, Sobic.002G016800, Sobic.002G028000, Sobic.002G028500, Sobic.002G036150, Sobic.002G037000, Sobic.002G037600,
Sobic.002G049300, Sobic.002G055300, Sobic.002G061200, Sobic.002G070800, Sobic.002G076000, Sobic.002G076200, Sobic.002G079801, Sobic.002G084600, Sobic.002G084800, Sobic.002G085900, Sobic.002G098300, Sobic.002G105101, Sobic.002G107200, Sobic.002G132000, Sobic.002G139700, Sobic.002G143200, Sobic.002G145400, Sobic.002G154400, Sobic.002G159100, Sobic.002G161200, Sobic.002G161900, Sobic.002G164300, Sobic.002G177400, Sobic.002G181300, Sobic.002G182000,
Sobic.002G182400, Sobic.002G211200, Sobic.002G211300, Sobic.002G222400, Sobic.002G223800, Sobic.002G226900, Sobic.002G229100, Sobic.002G231900, Sobic.002G237000, Sobic.002G241400, Sobic.002G242300, Sobic.002G246800, Sobic.002G246900, Sobic.002G248100, Sobic.002G248201, Sobic.002G248400, Sobic.002G249000, Sobic.002G254000, Sobic.002G254100, Sobic.002G260200, Sobic.002G263600, Sobic.002G266600, Sobic.002G282100, Sobic.002G288100, Sobic.002G291600,
Sobic.002G292300, Sobic.002G296200, Sobic.002G303500, Sobic.002G305100, Sobic.002G305900, Sobic.002G306800, Sobic.002G311200, Sobic.002G313900, Sobic.002G317700, Sobic.002G337300, Sobic.002G346800, Sobic.002G351700, Sobic.002G356000, Sobic.002G358800, Sobic.002G364700, Sobic.002G370500, Sobic.002G370700, Sobic.002G379750, Sobic.002G384150, Sobic.002G388000, Sobic.002G392800, Sobic.002G393500, Sobic.002G408100, Sobic.002G413000, Sobic.002G414800,
Sobic.002G419000, Sobic.002G423400, Sobic.002G424550, Sobic.002G429000, Sobic.002G431300, Sobic.003G001550, Sobic.003G010200, Sobic.003G012500, Sobic.003G018600, Sobic.003G021100, Sobic.003G031100, Sobic.003G031200, Sobic.003G058800, Sobic.003G059500, Sobic.003G062300, Sobic.003G064100, Sobic.003G066500, Sobic.003G070800, Sobic.003G071100, Sobic.003G072700, Sobic.003G097000, Sobic.003G105900, Sobic.003G106000, Sobic.003G109100, Sobic.003G117700,
Sobic.003G127500, Sobic.003G132200, Sobic.003G133450, Sobic.003G139000, Sobic.003G155100, Sobic.003G156600, Sobic.003G156766, Sobic.003G169700, Sobic.003G170400, Sobic.003G175500, Sobic.003G180600, Sobic.003G196700, Sobic.003G197500, Sobic.003G199700, Sobic.003G205200, Sobic.003G208900, Sobic.003G209300, Sobic.003G219400, Sobic.003G220500, Sobic.003G232100, Sobic.003G238100, Sobic.003G242600, Sobic.003G242700, Sobic.003G247500, Sobic.003G252900,
Sobic.003G253200, Sobic.003G260800, Sobic.003G267100, Sobic.003G274500, Sobic.003G282700, Sobic.003G298100, Sobic.003G307300, Sobic.003G313500, Sobic.003G315800, Sobic.003G316700, Sobic.003G317300, Sobic.003G319300, Sobic.003G320900, Sobic.003G321400, Sobic.003G321800, Sobic.003G335800, Sobic.003G340700, Sobic.003G344800, Sobic.003G357900, Sobic.003G370700, Sobic.003G372800, Sobic.003G377600, Sobic.003G379000, Sobic.003G379100, Sobic.003G383700,
Sobic.003G385700, Sobic.003G387800, Sobic.003G390700, Sobic.003G393001, Sobic.003G411900, Sobic.003G417900, Sobic.003G418400, Sobic.003G419700, Sobic.003G435900, Sobic.003G436400, Sobic.003G439501, Sobic.003G440700, Sobic.004G006200, Sobic.004G012300, Sobic.004G014300, Sobic.004G022000, Sobic.004G027150, Sobic.004G028300, Sobic.004G028400, Sobic.004G036100, Sobic.004G038700, Sobic.004G040100, Sobic.004G040900, Sobic.004G043101, Sobic.004G049500,
Sobic.004G052500, Sobic.004G056400, Sobic.004G064300, Sobic.004G066800, Sobic.004G071050, Sobic.004G071100, Sobic.004G073000, Sobic.004G077800, Sobic.004G077900, Sobic.004G092100, Sobic.004G092900, Sobic.004G093500, Sobic.004G094200, Sobic.004G095600, Sobic.004G113850, Sobic.004G114500, Sobic.004G118600, Sobic.004G122300, Sobic.004G128500, Sobic.004G134200, Sobic.004G136300, Sobic.004G144100, Sobic.004G146000, Sobic.004G147600, Sobic.004G152900,
Sobic.004G156200, Sobic.004G170700, Sobic.004G170800, Sobic.004G173100, Sobic.004G176800, Sobic.004G177600, Sobic.004G179700, Sobic.004G180500, Sobic.004G183600, Sobic.004G185300, Sobic.004G186100, Sobic.004G187600, Sobic.004G189700, Sobic.004G190200, Sobic.004G193700, Sobic.004G204100, Sobic.004G206700, Sobic.004G211833, Sobic.004G218600, Sobic.004G223000, Sobic.004G227500, Sobic.004G227900, Sobic.004G228600, Sobic.004G228800, Sobic.004G241700,
Sobic.004G246400, Sobic.004G248800, Sobic.004G254000, Sobic.004G259000, Sobic.004G269400, Sobic.004G279300, Sobic.004G285900, Sobic.004G289500, Sobic.004G292866, Sobic.004G305733, Sobic.004G309500, Sobic.004G313200, Sobic.004G316700, Sobic.004G320500, Sobic.004G321200, Sobic.004G331000, Sobic.004G337200, Sobic.004G343766, Sobic.004G349400, Sobic.004G350900, Sobic.004G358301, Sobic.005G002900, Sobic.005G004400, Sobic.005G012000, Sobic.005G013200,
Sobic.005G021600, Sobic.005G022000, Sobic.005G023301, Sobic.005G024400, Sobic.005G027100, Sobic.005G033300, Sobic.005G033400, Sobic.005G038600, Sobic.005G038700, Sobic.005G040500, Sobic.005G043700, Sobic.005G049000, Sobic.005G061300, Sobic.005G063600, Sobic.005G063700, Sobic.005G067900, Sobic.005G070200, Sobic.005G089300, Sobic.005G089900, Sobic.005G090800, Sobic.005G091400, Sobic.005G092000, Sobic.005G093300, Sobic.005G098600, Sobic.005G102500,
Sobic.005G110550, Sobic.005G110700, Sobic.005G111000, Sobic.005G113766, Sobic.005G121800, Sobic.005G124300, Sobic.005G129000, Sobic.005G136300, Sobic.005G137000, Sobic.005G143300, Sobic.005G149700, Sobic.005G151000, Sobic.005G151700, Sobic.005G161100, Sobic.005G165566, Sobic.005G171001, Sobic.005G171500, Sobic.005G172100, Sobic.005G176100, Sobic.005G178400, Sobic.005G181400, Sobic.005G183200, Sobic.005G196100, Sobic.005G198100, Sobic.005G202000,
Sobic.005G213900, Sobic.005G216866, Sobic.005G220560, Sobic.005G225100, Sobic.006G000600, Sobic.006G008800, Sobic.006G009600, Sobic.006G020200, Sobic.006G025500, Sobic.006G031600, Sobic.006G039000, Sobic.006G039400, Sobic.006G045000, Sobic.006G046600, Sobic.006G049000, Sobic.006G059700, Sobic.006G074600, Sobic.006G088820, Sobic.006G091100, Sobic.006G092600, Sobic.006G120800, Sobic.006G124900, Sobic.006G132200, Sobic.006G135525, Sobic.006G138300,
Sobic.006G138850, Sobic.006G139200, Sobic.006G152801, Sobic.006G153300, Sobic.006G155100, Sobic.006G155300, Sobic.006G157600, Sobic.006G166500, Sobic.006G166900, Sobic.006G168100, Sobic.006G169800, Sobic.006G177300, Sobic.006G177400, Sobic.006G183900, Sobic.006G188500, Sobic.006G190850, Sobic.006G199400, Sobic.006G199800, Sobic.006G208000, Sobic.006G227400, Sobic.006G230900, Sobic.006G243900, Sobic.006G250200, Sobic.006G252000, Sobic.006G257300,
Sobic.006G261200, Sobic.006G265600, Sobic.006G268100, Sobic.006G269400, Sobic.006G269600, Sobic.006G270900, Sobic.006G273150, Sobic.006G274866, Sobic.006G276700, Sobic.007G002100, Sobic.007G011800, Sobic.007G012800, Sobic.007G015100, Sobic.007G019400, Sobic.007G026400, Sobic.007G027900, Sobic.007G031100, Sobic.007G031200, Sobic.007G033100, Sobic.007G035300, Sobic.007G035700, Sobic.007G039300, Sobic.007G046950, Sobic.007G048600, Sobic.007G048800,
Sobic.007G060000, Sobic.007G061500, Sobic.007G065100, Sobic.007G071100, Sobic.007G072400, Sobic.007G073500, Sobic.007G078500, Sobic.007G088200, Sobic.007G094200, Sobic.007G096000, Sobic.007G096900, Sobic.007G097400, Sobic.007G107000, Sobic.007G107400, Sobic.007G107850, Sobic.007G117700, Sobic.007G143800, Sobic.007G150100, Sobic.007G160400, Sobic.007G162000, Sobic.007G177100, Sobic.007G180700, Sobic.007G182400, Sobic.007G183000, Sobic.007G187200,
Sobic.007G190100, Sobic.007G191200, Sobic.007G194800, Sobic.007G198500, Sobic.007G200000, Sobic.007G206100, Sobic.007G210801, Sobic.007G213300, Sobic.007G225400, Sobic.007G226100, Sobic.008G002600, Sobic.008G007800, Sobic.008G017500, Sobic.008G018800, Sobic.008G022100, Sobic.008G023300, Sobic.008G032200, Sobic.008G032300, Sobic.008G035633, Sobic.008G036100, Sobic.008G036900, Sobic.008G059000, Sobic.008G060900, Sobic.008G062800, Sobic.008G064750,
Sobic.008G065400, Sobic.008G065600, Sobic.008G066900, Sobic.008G073100, Sobic.008G077700, Sobic.008G081100, Sobic.008G085700, Sobic.008G091842, Sobic.008G092932, Sobic.008G119000, Sobic.008G123300, Sobic.008G130400, Sobic.008G132900, Sobic.008G136400, Sobic.008G141000, Sobic.008G155400, Sobic.008G157950, Sobic.008G160000, Sobic.008G163900, Sobic.008G167600, Sobic.008G169800, Sobic.008G182500, Sobic.008G184100, Sobic.008G191900, Sobic.009G003400,
Sobic.009G012600, Sobic.009G017200, Sobic.009G018800, Sobic.009G028100, Sobic.009G038600, Sobic.009G054500, Sobic.009G059700, Sobic.009G060000, Sobic.009G061900, Sobic.009G070400, Sobic.009G070750, Sobic.009G078900, Sobic.009G085100, Sobic.009G107800, Sobic.009G115700, Sobic.009G118300, Sobic.009G123300, Sobic.009G124700, Sobic.009G125000, Sobic.009G129600, Sobic.009G142700, Sobic.009G159100, Sobic.009G161300, Sobic.009G177300, Sobic.009G180000,
Sobic.009G187100, Sobic.009G187150, Sobic.009G189200, Sobic.009G195700, Sobic.009G199900, Sobic.009G205900, Sobic.009G208200, Sobic.009G212800, Sobic.009G214300, Sobic.009G225600, Sobic.009G234200, Sobic.009G236900, Sobic.009G238000, Sobic.009G242200, Sobic.009G243000, Sobic.009G243800, Sobic.009G245500, Sobic.009G258300, Sobic.009G258800, Sobic.010G002500, Sobic.010G011900, Sobic.010G014100, Sobic.010G018100, Sobic.010G022700, Sobic.010G022850,
Sobic.010G028200, Sobic.010G034200, Sobic.010G041100, Sobic.010G043700, Sobic.010G045700, Sobic.010G047400, Sobic.010G075100, Sobic.010G080100, Sobic.010G082700, Sobic.010G089900, Sobic.010G090100, Sobic.010G092100, Sobic.010G092801, Sobic.010G094600, Sobic.010G105800, Sobic.010G109000, Sobic.010G114300, Sobic.010G122900, Sobic.010G134900, Sobic.010G137300, Sobic.010G141201, Sobic.010G142700, Sobic.010G146100, Sobic.010G157600, Sobic.010G160850,
Sobic.010G161300, Sobic.010G164000, Sobic.010G169100, Sobic.010G175000, Sobic.010G182500, Sobic.010G183032, Sobic.010G184000, Sobic.010G203200, Sobic.010G203700, Sobic.010G206700, Sobic.010G208100, Sobic.010G212600, Sobic.010G213600, Sobic.010G219800, Sobic.010G227000, Sobic.010G245701, Sobic.010G246600, Sobic.010G247200, Sobic.010G253901, Sobic.010G260100, Sobic.010G260200, Sobic.010G260700, Sobic.010G261600, Sobic.010G270300, Sobic.010G278700

Regulon: Sobic.001G242900 targets
